Isopentenyl diphosphate biosynthesis via DXP pathway in Streptomonospora nanhaiensis

Class: Isoprenoid biosynthesis. Proteins placed by automatic annotation (unreviewed entries).

Sub-pathway: isopentenyl diphosphate from 1-deoxy-D-xylulose 5-phosphate
Step 1 of 6: 1-deoxy-D-xylulose-5-phosphate reductoisomerase (EC 1.1.1.267). Genes: dxr (HNR12_004403, A0A853BTQ8)
  2-C-methyl-D-erythritol 4-phosphate + NADP(+) = 1-deoxy-D-xylulose 5-phosphate + NADPH + H(+) [RHEA:13717]
Step 2 of 6: 2-C-methyl-D-erythritol 4-phosphate cytidylyltransferase (EC 2.7.7.60). Genes: ispD (HNR12_004003, A0A853BSM6)
  2-C-methyl-D-erythritol 4-phosphate + CTP + H(+) = 4-CDP-2-C-methyl-D-erythritol + diphosphate [RHEA:13429]
Step 3 of 6: 4-(cytidine 5'-diphospho)-2-C-methyl-D-erythritol kinase (EC 2.7.1.148). Genes: ispE (HNR12_002443, A0A853BNH0)
  4-CDP-2-C-methyl-D-erythritol + ATP = 4-CDP-2-C-methyl-D-erythritol 2-phosphate + ADP + H(+) [RHEA:18437]
Step 4 of 6: 2-C-methyl-D-erythritol 2,4-cyclodiphosphate synthase (EC 4.6.1.12). Genes: HNR12_003779 (A0A853BT55)
  4-CDP-2-C-methyl-D-erythritol 2-phosphate = 2-C-methyl-D-erythritol 2,4-cyclic diphosphate + CMP [RHEA:23864]
Step 5 of 6: (E)-4-hydroxy-3-methylbut-2-enyl-diphosphate synthase (flavodoxin) (EC 1.17.7.3). Genes: ispG (HNR12_004405, A0A853BRW1)
  (2E)-4-hydroxy-3-methylbut-2-enyl diphosphate + oxidized [flavodoxin] + H2O + 2 H(+) = 2-C-methyl-D-erythritol 2,4-cyclic diphosphate + reduced [flavodoxin] [RHEA:43604]
Step 6 of 6: 4-hydroxy-3-methylbut-2-enyl diphosphate reductase (EC 1.17.7.4). Genes: ispH (HNR12_000061, A0A853BGC7), ispH (HNR12_004061, A0A853BSC3)
  isopentenyl diphosphate + 2 oxidized [2Fe-2S]-[ferredoxin] + H2O = (2E)-4-hydroxy-3-methylbut-2-enyl diphosphate + 2 reduced [2Fe-2S]-[ferredoxin] + 2 H(+) [RHEA:24488]
  dimethylallyl diphosphate + 2 oxidized [2Fe-2S]-[ferredoxin] + H2O = (2E)-4-hydroxy-3-methylbut-2-enyl diphosphate + 2 reduced [2Fe-2S]-[ferredoxin] + 2 H(+) [RHEA:24825]
